# Edwardsiella piscicida EIB202

Carbohydrate-active enzymes of this genome, by CAZy family (locus or protein name [GenBank protein]).
Taxonomy ID: 498217
Lineage: cellular organisms; Bacteria; Pseudomonadati; Pseudomonadota; Gammaproteobacteria; Enterobacterales; Hafniaceae; Edwardsiella; Edwardsiella piscicida
Glycoside Hydrolases (GH) in 33 proteins; GlycosylTransferases (GT) in 44 proteins; Polysaccharide Lyases (PL) in 2 proteins; Carbohydrate Esterases (CE) in 3 proteins; Carbohydrate-Binding Modules (CBM) in 5 proteins

GH1 (2): ETAE_1719 [ACY84558.1]; ETAE_2973 [ACY85806.1]
GH2 (2): ETAE_1941 [ACY84778.1]; ETAE_3023 (UidA) [ACY85856.1]
GH3 (4): ETAE_2371 (BglX) [ACY85206.1]; ETAE_1888 (NagZ) [ACY84725.1]; ETAE_0020 [ACY82867.1]; ETAE_2863 [ACY85696.1]
GH4 (2): ETAE_1917 (MelA) [ACY84754.1]; ETAE_3011 [ACY85844.1]
GH8 (1): ETAE_3382 [ACY86213.1]
GH13 (1): ETAE_1656 [ACY84497.1]
GH20 (1): ETAE_2611 [ACY85446.1]
GH23 (6): ETAE_1574 [ACY84415.1]; ETAE_0773 [ACY83618.1]; ETAE_0542 (SlT) [ACY83389.1]; ETAE_0884 [ACY83729.1]; ETAE_0263 (MltC) [ACY83110.1]; ETAE_2656 [ACY85491.1]
GH23+CBM50+CBM50 (1): ETAE_2827 (DniR) [ACY85660.1]
GH33 (1): ETAE_1245 [ACY84088.1]
GH73 (1): ETAE_1233 (FlgJ) [ACY84076.1]
GH77 (1): ETAE_3305 (MalQ) [ACY86136.1]
GH102 (1): ETAE_0715 (MltA) [ACY83560.1]
GH103 (1): ETAE_2507 (MltB) [ACY85342.1]
GH105 (1): ETAE_2530 [ACY85365.1]
GH108 (1): ETAE_1627 [ACY84468.1]
GH154 (1): ETAE_2527 [ACY85362.1]
GH186 (1): ETAE_1148 (MdoG) [ACY83993.1]
GHnc (1): ETAE_2095 [ACY84930.1]
GT2 (10): ETAE_0071 (WaaE) [ACY82918.1]; ETAE_1149 (MdoH) [ACY83994.1]; ETAE_1194 [ACY84037.1]; ETAE_1196 [ACY84039.1]; ETAE_1292 [ACY84135.1]; ETAE_1937 [ACY84774.1]; ETAE_1944 (YfdH) [ACY84781.1]; ETAE_1955 [ACY84792.1]; ETAE_3384 (BcsA) [ACY86215.1]; ETAE_0831 [ACY83676.1]
GT4 (10): ETAE_0073 (WabH) [ACY82920.1]; ETAE_1957 [ACY84794.1]; ETAE_0074 (WabG) [ACY82921.1]; ETAE_0078 (WalR) [ACY82925.1]; ETAE_1198 [ACY84041.1]; ETAE_1199 [ACY84042.1]; ETAE_0077 [ACY82924.1]; ETAE_0079 [ACY82926.1]; ETAE_1197 (fragment) [ACY84040.1]; ETAE_1956 [ACY84793.1]
GT5 (1): ETAE_3310 (GlgA) [ACY86141.1]
GT9 (3): ETAE_0075 (WaaQ) [ACY82922.1]; ETAE_0082 (RfaF) [ACY82929.1]; ETAE_0081 (WaaC) [ACY82928.1]
GT19 (1): ETAE_0750 (LpxB) [ACY83595.1]
GT25 (1): ETAE_2269 [ACY85104.1]
GT26 (1): ETAE_0112 (WecG) [ACY82959.1]
GT28 (1): ETAE_0637 (MurG) [ACY83484.1]
GT30 (1): ETAE_0072 (WaaA) [ACY82919.1]
GT35 (3): ETAE_3311 (GlgP) [ACY86142.1]; ETAE_3304 [ACY86135.1]; ETAE_2682 [ACY85517.1]
GT51 (3): ETAE_3267 (Mrca2) [ACY86098.1]; ETAE_0532 (MtgA) [ACY83379.1]; ETAE_0695 (MrcB) [ACY83542.1]
GT52 (1): ETAE_1205 (possible fragment) [ACY84048.1]
GT56 (1): ETAE_0110 (WecF) [ACY82957.1]
GT73 (1): ETAE_2369 [ACY85204.1]
GT83 (1): ETAE_1295 (ArnT) [ACY84138.1]
GT119 (2): ETAE_0636 (FtsW) [ACY83483.1]; ETAE_2645 (RodA) [ACY85480.1]
GT120 (1): ETAE_0111 (WzyE) [ACY82958.1]
GT121 (1): ETAE_0080 (WaaL) [ACY82927.1]
GT134 (1): ETAE_1195 [ACY84038.1]
PL8 (2): ETAE_2917 [ACY85750.1]; ETAE_2918 [ACY85751.1]
CE9 (2): ETAE_2531 [ACY85366.1]; ETAE_2618 (NagA) [ACY85453.1]
CE11 (1): ETAE_0643 (LpxC) [ACY83490.1]
CBM34+GH13 (1): ETAE_0955 (MalZ) [ACY83800.1]
CBM48+GH13 (2): ETAE_3307 (GlgB) [ACY86138.1]; ETAE_3308 (GlgX) [ACY86139.1]
CBM50+CBM50 (1): ETAE_0349 [ACY83196.1]